Organism: Ignavibacterium album JCM 16511, genome GCF_000258405.1 (Other_Bacteria); 4 of 7 orthologous groups of one pathway present.

- RidA, Enamine deaminase RidA (COG0251; EC 3.5.99.10): IALB_RS04075 (WP_014559686.1, 151 aa)
  (1) 2-iminobutanoate + H2O = 2-oxobutanoate + NH4(+). (2) 2-iminopropanoate + H2O = pyruvate + NH4(+)
- NfnB, Malonic semialdehyde reductase (COG0778; EC 1.1.1.298): IALB_RS15655 (WP_014562008.1, 169 aa)
  3-hydroxypropanoate + NADP(+) = 3-oxopropanoate + NADPH + H(+)
- YdfG, 3-hydroxy acid dehydrogenase (COG4221; 1.1.1.298;EC 1.1.1.381): IALB_RS02955 (WP_014559471.1, 257 aa)
  3-hydroxypropanoate + NADP(+) = 3-oxopropanoate + NADPH + H(+); L-allo-threonine + NADP(+) = aminoacetone + CO2 + NADPH
- RutF, NADH-flavin reductase (COG1853; EC 1.5.1.42): IALB_RS00565 (WP_041294002.1, 209 aa), IALB_RS08295 (WP_014560531.1, 324 aa)
  FMNH2 + NAD(+) = FMN + NADH + 2 H(+)
Not found in this genome: SsuD (COG2141), PncA (COG1335), UraA (COG2233)

Pathway or system: Pyrimidine degradation.
